Dimethylallyl diphosphate biosynthesis in Paraburkholderia ribeironis

Class: Isoprenoid biosynthesis. Proteins placed by automatic annotation (unreviewed entries).

Sub-pathway: dimethylallyl diphosphate from (2E)-4-hydroxy-3-methylbutenyl diphosphate
Step 1 of 1: 4-hydroxy-3-methylbut-2-enyl diphosphate reductase (EC 1.17.7.4). Genes: ispH (BN2475_320003, A0A1N7S366)
  isopentenyl diphosphate + 2 oxidized [2Fe-2S]-[ferredoxin] + H2O = (2E)-4-hydroxy-3-methylbut-2-enyl diphosphate + 2 reduced [2Fe-2S]-[ferredoxin] + 2 H(+) [RHEA:24488]
  dimethylallyl diphosphate + 2 oxidized [2Fe-2S]-[ferredoxin] + H2O = (2E)-4-hydroxy-3-methylbut-2-enyl diphosphate + 2 reduced [2Fe-2S]-[ferredoxin] + 2 H(+) [RHEA:24825]
Step 1 of 1: 4-hydroxy-3-methylbut-2-enyl diphosphate reductase (EC 1.17.7.4). Genes: ispH (BN2475_50022, A0A1N7RL70)
  dimethylallyl diphosphate + 2 oxidized [2Fe-2S]-[ferredoxin] + H2O = (2E)-4-hydroxy-3-methylbut-2-enyl diphosphate + 2 reduced [2Fe-2S]-[ferredoxin] + 2 H(+) [RHEA:24825]
  isopentenyl diphosphate + 2 oxidized [2Fe-2S]-[ferredoxin] + H2O = (2E)-4-hydroxy-3-methylbut-2-enyl diphosphate + 2 reduced [2Fe-2S]-[ferredoxin] + 2 H(+) [RHEA:24488]
